Gluconeogenesis in Camphora micrantha

Class: Carbohydrate biosynthesis. Proteins placed by automatic annotation (unreviewed entries).

Member: phosphoenolpyruvate carboxykinase (ATP) (EC 4.1.1.49). Genes: CKAN_00237500 (A0A3S3LZ11), CKAN_00639400 (A0A3S3M6E6), CKAN_00969300 (A0A3S3MJA1)
  oxaloacetate + ATP = phosphoenolpyruvate + ADP + CO2 [RHEA:18617]
